Protein modification > acetylation > NatC N-terminal acetylase complex > catalytic component NAA30
Utricularia gibba, MapMan bin assignment (PLAZA 5.0)

Identifier: 18.2.3.1
Parent bin: Protein modification > acetylation > NatC N-terminal acetylase complex

Genes assigned to this bin (1):
- unitig_0.g1640
